Chorismate biosynthesis in Natronorubrum tibetense GA33

Class: Metabolic intermediate biosynthesis. Proteins placed by automatic annotation (unreviewed entries).

Sub-pathway: chorismate from D-erythrose 4-phosphate and phosphoenolpyruvate
Step 3 of 7: 3-dehydroquinate dehydratase (EC 4.2.1.10). Genes: aroD (C496_06547, L9W0X4)
  3-dehydroquinate = 3-dehydroshikimate + H2O [RHEA:21096]
Step 4 of 7: shikimate dehydrogenase (NADP(+)) (EC 1.1.1.25). Genes: aroE (C496_20225, L9VK47)
  shikimate + NADP(+) = 3-dehydroshikimate + NADPH + H(+) [RHEA:17737]
Step 5 of 7: shikimate kinase (EC 2.7.1.71). Genes: aroK (C496_15597, L9VQ04)
  shikimate + ATP = 3-phosphoshikimate + ADP + H(+) [RHEA:13121]
Step 6 of 7: 3-phosphoshikimate 1-carboxyvinyltransferase (EC 2.5.1.19). Genes: aroA (C496_18893, L9VLE4)
  3-phosphoshikimate + phosphoenolpyruvate = 5-O-(1-carboxyvinyl)-3-phosphoshikimate + phosphate [RHEA:21256]
Step 7 of 7: chorismate synthase (EC 4.2.3.5). Genes: aroC (C496_18868, L9VLD9)
  5-O-(1-carboxyvinyl)-3-phosphoshikimate = chorismate + phosphate [RHEA:21020]
